A KEGG organism pathway
Organism: Oncorhynchus clarkii lewisi (westslope cutthroat trout) (Eukaryotes > Animals > Fishes > other Teleostei) (part 3 of 4)
Projected from a reference pathway through KEGG orthologs, so not all of it need apply to this organism.

## Genes
139399083: 5S ribosomal RNA [K01981]
139399084: 5S ribosomal RNA [K01981]
139399085: 5S ribosomal RNA [K01981]
139399086: 5S ribosomal RNA [K01981]
139399087: 5S ribosomal RNA [K01981]
139399088: 5S ribosomal RNA [K01981]
139399089: 5S ribosomal RNA [K01981]
139399090: 5S ribosomal RNA [K01981]
139399091: 5S ribosomal RNA [K01981]
139399092: 5S ribosomal RNA [K01981]
139399093: 5S ribosomal RNA [K01981]
139399094: 5S ribosomal RNA [K01981]
139399095: 5S ribosomal RNA [K01981]
139399096: 5S ribosomal RNA [K01981]
139399097: 5S ribosomal RNA [K01981]
139399098: 5S ribosomal RNA [K01981]
139399099: 5S ribosomal RNA [K01981]
139399100: 5S ribosomal RNA [K01981]
139399101: 5S ribosomal RNA [K01981]
139399102: 5S ribosomal RNA [K01981]
139399103: 5S ribosomal RNA [K01981]
139399104: 5S ribosomal RNA [K01981]
139399105: 5S ribosomal RNA [K01981]
139399106: 5S ribosomal RNA [K01981]
139399107: 5S ribosomal RNA [K01981]
139399108: 5S ribosomal RNA [K01981]
139399109: 5S ribosomal RNA [K01981]
139399110: 5S ribosomal RNA [K01981]
139399111: 5S ribosomal RNA [K01981]
139399112: 5S ribosomal RNA [K01981]
139399113: 5S ribosomal RNA [K01981]
139399114: 5S ribosomal RNA [K01981]
139399115: 5S ribosomal RNA [K01981]
139399116: 5S ribosomal RNA [K01981]
139399117: 5S ribosomal RNA [K01981]
139399118: 5S ribosomal RNA [K01981]
139399119: 5S ribosomal RNA [K01981]
139399123: 5S ribosomal RNA [K01981]
139399124: 5S ribosomal RNA [K01981]
139399125: 5S ribosomal RNA [K01981]
139399126: 5S ribosomal RNA [K01981]
139399128: 5S ribosomal RNA [K01981]
139399129: 5S ribosomal RNA [K01981]
139399130: 5S ribosomal RNA [K01981]
139399131: 5S ribosomal RNA [K01981]
139399132: 5S ribosomal RNA [K01981]
139399133: 5S ribosomal RNA [K01981]
139399134: 5S ribosomal RNA [K01981]
139399135: 5S ribosomal RNA [K01981]
139399136: 5S ribosomal RNA [K01981]
139399137: 5S ribosomal RNA [K01981]
139399138: 5S ribosomal RNA [K01981]
139399139: 5S ribosomal RNA [K01981]
139399140: 5S ribosomal RNA [K01981]
139399141: 5S ribosomal RNA [K01981]
139399142: 5S ribosomal RNA [K01981]
139399144: 5S ribosomal RNA [K01981]
139399145: 5S ribosomal RNA [K01981]
139399146: 5S ribosomal RNA [K01981]
139399147: 5S ribosomal RNA [K01981]
139399148: 5S ribosomal RNA [K01981]
139399149: 5S ribosomal RNA [K01981]
139399150: 5S ribosomal RNA [K01981]
139399151: 5S ribosomal RNA [K01981]
139399152: 5S ribosomal RNA [K01981]
139399153: 5S ribosomal RNA [K01981]
139399154: 5S ribosomal RNA [K01981]
139399155: 5S ribosomal RNA [K01981]
139399156: 5S ribosomal RNA [K01981]
139399157: 5S ribosomal RNA [K01981]
139399158: 5S ribosomal RNA [K01981]
139399160: 5S ribosomal RNA [K01981]
139399161: 5S ribosomal RNA [K01981]
139399162: 5S ribosomal RNA [K01981]
139399163: 5S ribosomal RNA [K01981]
139399164: 5S ribosomal RNA [K01981]
139399165: 5S ribosomal RNA [K01981]
139399166: 5S ribosomal RNA [K01981]
139399258: 5S ribosomal RNA [K01981]
139399259: 5S ribosomal RNA [K01981]
139399260: 5S ribosomal RNA [K01981]
139399261: 5S ribosomal RNA [K01981]
139399262: 5S ribosomal RNA [K01981]
139399263: 5S ribosomal RNA [K01981]
139399264: 5S ribosomal RNA [K01981]
139399265: 5S ribosomal RNA [K01981]
139399266: 5S ribosomal RNA [K01981]
139399267: 5S ribosomal RNA [K01981]
139399268: 5S ribosomal RNA [K01981]
139399269: 5S ribosomal RNA [K01981]
139399270: 5S ribosomal RNA [K01981]
139399271: 5S ribosomal RNA [K01981]
139399272: 5S ribosomal RNA [K01981]
139399273: 5S ribosomal RNA [K01981]
139399274: 5S ribosomal RNA [K01981]
139399275: 5S ribosomal RNA [K01981]
139399276: 5S ribosomal RNA [K01981]
139399277: 5S ribosomal RNA [K01981]
139399278: 5S ribosomal RNA [K01981]
139399279: 5S ribosomal RNA [K01981]
139399280: 5S ribosomal RNA [K01981]
139399281: 5S ribosomal RNA [K01981]
139399282: 5S ribosomal RNA [K01981]
139399283: 5S ribosomal RNA [K01981]
139399284: 5S ribosomal RNA [K01981]
139399285: 5S ribosomal RNA [K01981]
139399286: 5S ribosomal RNA [K01981]
139399287: 5S ribosomal RNA [K01981]
139399288: 5S ribosomal RNA [K01981]
139399289: 5S ribosomal RNA [K01981]
139399290: 5S ribosomal RNA [K01981]
139399291: 5S ribosomal RNA [K01981]
139399292: 5S ribosomal RNA [K01981]
139399293: 5S ribosomal RNA [K01981]
139399294: 5S ribosomal RNA [K01981]
139399295: 5S ribosomal RNA [K01981]
139399296: 5S ribosomal RNA [K01981]
139399297: 5S ribosomal RNA [K01981]
139399298: 5S ribosomal RNA [K01981]
139399299: 5S ribosomal RNA [K01981]
139399300: 5S ribosomal RNA [K01981]
139399301: 5S ribosomal RNA [K01981]
139399302: 5S ribosomal RNA [K01981]
139399303: 5S ribosomal RNA [K01981]
139399304: 5S ribosomal RNA [K01981]
139399305: 5S ribosomal RNA [K01981]
139399306: 5S ribosomal RNA [K01981]
139399307: 5S ribosomal RNA [K01981]
139399308: 5S ribosomal RNA [K01981]
139399309: 5S ribosomal RNA [K01981]
139399310: 5S ribosomal RNA [K01981]
139399311: 5S ribosomal RNA [K01981]
139399312: 5S ribosomal RNA [K01981]
139399313: 5S ribosomal RNA [K01981]
139399314: 5S ribosomal RNA [K01981]
139399315: 5S ribosomal RNA [K01981]
139399316: 5S ribosomal RNA [K01981]
139399317: 5S ribosomal RNA [K01981]
139399318: 5S ribosomal RNA [K01981]
139399319: 5S ribosomal RNA [K01981]
139399320: 5S ribosomal RNA [K01981]
139399321: 5S ribosomal RNA [K01981]
139399322: 5S ribosomal RNA [K01981]
139399323: 5S ribosomal RNA [K01981]
139399324: 5S ribosomal RNA [K01981]
139399325: 5S ribosomal RNA [K01981]
139399326: 5S ribosomal RNA [K01981]
139399327: 5S ribosomal RNA [K01981]
139399328: 5S ribosomal RNA [K01981]
139399329: 5S ribosomal RNA [K01981]
139399330: 5S ribosomal RNA [K01981]
139399331: 5S ribosomal RNA [K01981]
139399332: 5S ribosomal RNA [K01981]
139399333: 5S ribosomal RNA [K01981]
139399334: 5S ribosomal RNA [K01981]
139399335: 5S ribosomal RNA [K01981]
139399341: 5S ribosomal RNA [K01981]
139399344: 5S ribosomal RNA [K01981]
139399345: 5S ribosomal RNA [K01981]
139399346: 5S ribosomal RNA [K01981]
139399347: 5S ribosomal RNA [K01981]
139399348: 5S ribosomal RNA [K01981]
139399349: 5S ribosomal RNA [K01981]
139399350: 5S ribosomal RNA [K01981]
139399351: 5S ribosomal RNA [K01981]
139399352: 5S ribosomal RNA [K01981]
139399353: 5S ribosomal RNA [K01981]
139399354: 5S ribosomal RNA [K01981]
139399355: 5S ribosomal RNA [K01981]
139399356: 5S ribosomal RNA [K01981]
139399357: 5S ribosomal RNA [K01981]
139399358: 5S ribosomal RNA [K01981]
139399359: 5S ribosomal RNA [K01981]
139399360: 5S ribosomal RNA [K01981]
139399361: 5S ribosomal RNA [K01981]
139399362: 5S ribosomal RNA [K01981]
139399363: 5S ribosomal RNA [K01981]
139399364: 5S ribosomal RNA [K01981]
139399365: 5S ribosomal RNA [K01981]
139399366: 5S ribosomal RNA [K01981]
139399367: 5S ribosomal RNA [K01981]
139399368: 5S ribosomal RNA [K01981]
139399369: 5S ribosomal RNA [K01981]
139399370: 5S ribosomal RNA [K01981]
139399371: 5S ribosomal RNA [K01981]
139399372: 5S ribosomal RNA [K01981]
139399373: 5S ribosomal RNA [K01981]
139399374: 5S ribosomal RNA [K01981]
139399375: 5S ribosomal RNA [K01981]
139399376: 5S ribosomal RNA [K01981]
139399377: 5S ribosomal RNA [K01981]
139399378: 5S ribosomal RNA [K01981]
139399379: 5S ribosomal RNA [K01981]
139399380: 5S ribosomal RNA [K01981]
139399381: 5S ribosomal RNA [K01981]
139399382: 5S ribosomal RNA [K01981]
139399383: 5S ribosomal RNA [K01981]
139399384: 5S ribosomal RNA [K01981]
139399625: 5S ribosomal RNA [K01981]
139399626: 5S ribosomal RNA [K01981]
139399627: 5S ribosomal RNA [K01981]
139399628: 5S ribosomal RNA [K01981]
139399629: 5S ribosomal RNA [K01981]
139399630: 5S ribosomal RNA [K01981]
139399632: 5S ribosomal RNA [K01981]
139399633: 5S ribosomal RNA [K01981]
139399634: 5S ribosomal RNA [K01981]
139399635: 5S ribosomal RNA [K01981]
139399636: 5S ribosomal RNA [K01981]
139399637: 5S ribosomal RNA [K01981]
139399638: 5S ribosomal RNA [K01981]
139399639: 5S ribosomal RNA [K01981]
139399640: 5S ribosomal RNA [K01981]
139399641: 5S ribosomal RNA [K01981]
139399642: 5S ribosomal RNA [K01981]
139399643: 5S ribosomal RNA [K01981]
139399644: 5S ribosomal RNA [K01981]
139399645: 5S ribosomal RNA [K01981]
139399646: 5S ribosomal RNA [K01981]
139399647: 5S ribosomal RNA [K01981]
139399648: 5S ribosomal RNA [K01981]
139399649: 5S ribosomal RNA [K01981]
139399650: 5S ribosomal RNA [K01981]
139399651: 5S ribosomal RNA [K01981]
139399653: 5S ribosomal RNA [K01981]
139399654: 5S ribosomal RNA [K01981]
139399655: 5S ribosomal RNA [K01981]
139399656: 5S ribosomal RNA [K01981]
139399657: 5S ribosomal RNA [K01981]
139399658: 5S ribosomal RNA [K01981]
139399659: 5S ribosomal RNA [K01981]
139399660: 5S ribosomal RNA [K01981]
139399661: 5S ribosomal RNA [K01981]
139399662: 5S ribosomal RNA [K01981]
139399663: 5S ribosomal RNA [K01981]
139399664: 5S ribosomal RNA [K01981]
139399665: 5S ribosomal RNA [K01981]
139399666: 5S ribosomal RNA [K01981]
139399667: 5S ribosomal RNA [K01981]
139399668: 5S ribosomal RNA [K01981]
139399669: 5S ribosomal RNA [K01981]
139399670: 5S ribosomal RNA [K01981]
139399671: 5S ribosomal RNA [K01981]
139399672: 5S ribosomal RNA [K01981]
139399673: 5S ribosomal RNA [K01981]
139399674: 5S ribosomal RNA [K01981]
139399675: 5S ribosomal RNA [K01981]
139399676: 5S ribosomal RNA [K01981]
139399677: 5S ribosomal RNA [K01981]
139399678: 5S ribosomal RNA [K01981]
139399679: 5S ribosomal RNA [K01981]
139399680: 5S ribosomal RNA [K01981]
139399684: 5S ribosomal RNA [K01981]
139399685: 5S ribosomal RNA [K01981]
139399686: 5S ribosomal RNA [K01981]
139399687: 5S ribosomal RNA [K01981]
139399689: 5S ribosomal RNA [K01981]
139399690: 5S ribosomal RNA [K01981]
139399691: 5S ribosomal RNA [K01981]
139399692: 5S ribosomal RNA [K01981]
139399693: 5S ribosomal RNA [K01981]
139399694: 5S ribosomal RNA [K01981]
139399695: 5S ribosomal RNA [K01981]
139399696: 5S ribosomal RNA [K01981]
139399697: 5S ribosomal RNA [K01981]
139399698: 5S ribosomal RNA [K01981]
139399699: 5S ribosomal RNA [K01981]
139399700: 5S ribosomal RNA [K01981]
139399701: 5S ribosomal RNA [K01981]
139399702: 5S ribosomal RNA [K01981]
139399703: 5S ribosomal RNA [K01981]
139399704: 5S ribosomal RNA [K01981]
139399705: 5S ribosomal RNA [K01981]
139399706: 5S ribosomal RNA [K01981]
139399707: 5S ribosomal RNA [K01981]
139399708: 5S ribosomal RNA [K01981]
139399709: 5S ribosomal RNA [K01981]
139399710: 5S ribosomal RNA [K01981]
139399711: 5S ribosomal RNA [K01981]
139399712: 5S ribosomal RNA [K01981]
139399713: 5S ribosomal RNA [K01981]
139399715: 5S ribosomal RNA [K01981]
139399716: 5S ribosomal RNA [K01981]
139399717: 5S ribosomal RNA [K01981]
139399718: 5S ribosomal RNA [K01981]
139399719: 5S ribosomal RNA [K01981]
139399720: 5S ribosomal RNA [K01981]
139399721: 5S ribosomal RNA [K01981]
139399722: 5S ribosomal RNA [K01981]
139399723: 5S ribosomal RNA [K01981]
139399724: 5S ribosomal RNA [K01981]
139399726: 5S ribosomal RNA [K01981]
139399727: 5S ribosomal RNA [K01981]
139399728: 5S ribosomal RNA [K01981]
139399729: 5S ribosomal RNA [K01981]
139399730: 5S ribosomal RNA [K01981]
139399737: 5S ribosomal RNA [K01981]
139399738: 5S ribosomal RNA [K01981]
139399739: 5S ribosomal RNA [K01981]
139399740: 5S ribosomal RNA [K01981]
139399741: 5S ribosomal RNA [K01981]
139399742: 5S ribosomal RNA [K01981]
139399743: 5S ribosomal RNA [K01981]
139399744: 5S ribosomal RNA [K01981]
139399745: 5S ribosomal RNA [K01981]
139399746: 5S ribosomal RNA [K01981]
139399747: 5S ribosomal RNA [K01981]
139399748: 5S ribosomal RNA [K01981]
139399749: 5S ribosomal RNA [K01981]
139399750: 5S ribosomal RNA [K01981]
139399752: 5S ribosomal RNA [K01981]
139399753: 5S ribosomal RNA [K01981]
139399754: 5S ribosomal RNA [K01981]
139399755: 5S ribosomal RNA [K01981]
139399756: 5S ribosomal RNA [K01981]
139399757: 5S ribosomal RNA [K01981]
139399758: 5S ribosomal RNA [K01981]
139399759: 5S ribosomal RNA [K01981]
139399760: 5S ribosomal RNA [K01981]
139399761: 5S ribosomal RNA [K01981]
139399762: 5S ribosomal RNA [K01981]
139399763: 5S ribosomal RNA [K01981]
139399764: 5S ribosomal RNA [K01981]
139399765: 5S ribosomal RNA [K01981]
139399766: 5S ribosomal RNA [K01981]
139399768: 5S ribosomal RNA [K01981]
139399769: 5S ribosomal RNA [K01981]
139399770: 5S ribosomal RNA [K01981]
139399771: 5S ribosomal RNA [K01981]
139399772: 5S ribosomal RNA [K01981]
139399773: 5S ribosomal RNA [K01981]
139399774: 5S ribosomal RNA [K01981]
139399775: 5S ribosomal RNA [K01981]
139399776: 5S ribosomal RNA [K01981]
139399777: 5S ribosomal RNA [K01981]
139399778: 5S ribosomal RNA [K01981]
139399779: 5S ribosomal RNA [K01981]
139399780: 5S ribosomal RNA [K01981]
139399781: 5S ribosomal RNA [K01981]
139399782: 5S ribosomal RNA [K01981]
139399784: 5S ribosomal RNA [K01981]
139399785: 5S ribosomal RNA [K01981]
139399786: 5S ribosomal RNA [K01981]
139399787: 5S ribosomal RNA [K01981]
139399788: 5S ribosomal RNA [K01981]
139399789: 5S ribosomal RNA [K01981]
139399790: 5S ribosomal RNA [K01981]
139399791: 5S ribosomal RNA [K01981]
139399792: 5S ribosomal RNA [K01981]
139399793: 5S ribosomal RNA [K01981]
139399801: 5S ribosomal RNA [K01981]
139399812: 5S ribosomal RNA [K01981]
139399820: 5S ribosomal RNA [K01981]
139399821: 5S ribosomal RNA [K01981]
139399822: 5S ribosomal RNA [K01981]
139399823: 5S ribosomal RNA [K01981]
139399824: 5S ribosomal RNA [K01981]
139399826: 5S ribosomal RNA [K01981]
139399827: 5S ribosomal RNA [K01981]
139399828: 5S ribosomal RNA [K01981]
139399829: 5S ribosomal RNA [K01981]
139399830: 5S ribosomal RNA [K01981]
139399831: 5S ribosomal RNA [K01981]
139399832: 5S ribosomal RNA [K01981]
139399833: 5S ribosomal RNA [K01981]
139399834: 5S ribosomal RNA [K01981]
139399835: 5S ribosomal RNA [K01981]
139399837: 5S ribosomal RNA [K01981]
139399838: 5S ribosomal RNA [K01981]
139399839: 5S ribosomal RNA [K01981]
139399840: 5S ribosomal RNA [K01981]
139399841: 5S ribosomal RNA [K01981]
139399842: 5S ribosomal RNA [K01981]
139399843: 5S ribosomal RNA [K01981]
139399844: 5S ribosomal RNA [K01981]
139399845: 5S ribosomal RNA [K01981]
139399846: 5S ribosomal RNA [K01981]
139399847: 5S ribosomal RNA [K01981]
139399848: 5S ribosomal RNA [K01981]
139399849: 5S ribosomal RNA [K01981]
139399850: 5S ribosomal RNA [K01981]
139399851: 5S ribosomal RNA [K01981]
139399852: 5S ribosomal RNA [K01981]
139399853: 5S ribosomal RNA [K01981]
139399854: 5S ribosomal RNA [K01981]
139399855: 5S ribosomal RNA [K01981]
139399856: 5S ribosomal RNA [K01981]
139399857: 5S ribosomal RNA [K01981]
139399858: 5S ribosomal RNA [K01981]
139399859: 5S ribosomal RNA [K01981]
139399860: 5S ribosomal RNA [K01981]
139399861: 5S ribosomal RNA [K01981]
139399862: 5S ribosomal RNA [K01981]
139399863: 5S ribosomal RNA [K01981]
139399867: 5S ribosomal RNA [K01981]
139399868: 5S ribosomal RNA [K01981]
139399869: 5S ribosomal RNA [K01981]
139399870: 5S ribosomal RNA [K01981]
139399871: 5S ribosomal RNA [K01981]
139399872: 5S ribosomal RNA [K01981]
139399873: 5S ribosomal RNA [K01981]
139399876: 5S ribosomal RNA [K01981]
139399877: 5S ribosomal RNA [K01981]
139399878: 5S ribosomal RNA [K01981]
139399879: 5S ribosomal RNA [K01981]
139399978: 5S ribosomal RNA [K01981]
139399979: 5S ribosomal RNA [K01981]
139399980: 5S ribosomal RNA [K01981]
139399981: 5S ribosomal RNA [K01981]
139399982: 5S ribosomal RNA [K01981]
139399983: 5S ribosomal RNA [K01981]
139399984: 5S ribosomal RNA [K01981]
139399985: 5S ribosomal RNA [K01981]
139399986: 5S ribosomal RNA [K01981]
139399987: 5S ribosomal RNA [K01981]
139399988: 5S ribosomal RNA [K01981]
139399989: 5S ribosomal RNA [K01981]
139399990: 5S ribosomal RNA [K01981]
139399991: 5S ribosomal RNA [K01981]
139399992: 5S ribosomal RNA [K01981]
139399993: 5S ribosomal RNA [K01981]
139399994: 5S ribosomal RNA [K01981]
139399995: 5S ribosomal RNA [K01981]
139399996: 5S ribosomal RNA [K01981]
139399997: 5S ribosomal RNA [K01981]
139399998: 5S ribosomal RNA [K01981]
139399999: 5S ribosomal RNA [K01981]
139400000: 5S ribosomal RNA [K01981]
139400001: 5S ribosomal RNA [K01981]
139400002: 5S ribosomal RNA [K01981]
139400003: 5S ribosomal RNA [K01981]
139400004: 5S ribosomal RNA [K01981]
139400005: 5S ribosomal RNA [K01981]
139400006: 5S ribosomal RNA [K01981]
139400007: 5S ribosomal RNA [K01981]
139400008: 5S ribosomal RNA [K01981]
139400009: 5S ribosomal RNA [K01981]
139400010: 5S ribosomal RNA [K01981]
139400011: 5S ribosomal RNA [K01981]
139400012: 5S ribosomal RNA [K01981]
139400013: 5S ribosomal RNA [K01981]
139400014: 5S ribosomal RNA [K01981]
139400015: 5S ribosomal RNA [K01981]
139400016: 5S ribosomal RNA [K01981]
139400017: 5S ribosomal RNA [K01981]
139400018: 5S ribosomal RNA [K01981]
139400019: 5S ribosomal RNA [K01981]
139400020: 5S ribosomal RNA [K01981]
139400021: 5S ribosomal RNA [K01981]
139400022: 5S ribosomal RNA [K01981]
139400023: 5S ribosomal RNA [K01981]
139400024: 5S ribosomal RNA [K01981]
139400025: 5S ribosomal RNA [K01981]
139400026: 5S ribosomal RNA [K01981]
139400027: 5S ribosomal RNA [K01981]
139400028: 5S ribosomal RNA [K01981]
139400029: 5S ribosomal RNA [K01981]
139400030: 5S ribosomal RNA [K01981]
139400031: 5S ribosomal RNA [K01981]
139400032: 5S ribosomal RNA [K01981]
139400034: 5S ribosomal RNA [K01981]
139400035: 5S ribosomal RNA [K01981]
139400036: 5S ribosomal RNA [K01981]
139400037: 5S ribosomal RNA [K01981]
139400038: 5S ribosomal RNA [K01981]
139400039: 5S ribosomal RNA [K01981]
139400040: 5S ribosomal RNA [K01981]
139400041: 5S ribosomal RNA [K01981]
139400042: 5S ribosomal RNA [K01981]
139400043: 5S ribosomal RNA [K01981]
139400044: 5S ribosomal RNA [K01981]
139400045: 5S ribosomal RNA [K01981]
139400048: 5S ribosomal RNA [K01981]
139400050: 5S ribosomal RNA [K01981]
139400051: 5S ribosomal RNA [K01981]
139400052: 5S ribosomal RNA [K01981]
139400053: 5S ribosomal RNA [K01981]
139400054: 5S ribosomal RNA [K01981]
139400055: 5S ribosomal RNA [K01981]
139400056: 5S ribosomal RNA [K01981]
139400057: 5S ribosomal RNA [K01981]
139400058: 5S ribosomal RNA [K01981]
139400059: 5S ribosomal RNA [K01981]
139400060: 5S ribosomal RNA [K01981]
139400061: 5S ribosomal RNA [K01981]
139400062: 5S ribosomal RNA [K01981]
139400063: 5S ribosomal RNA [K01981]
139400064: 5S ribosomal RNA [K01981]
139400065: 5S ribosomal RNA [K01981]
139400066: 5S ribosomal RNA [K01981]
139400067: 5S ribosomal RNA [K01981]
139400068: 5S ribosomal RNA [K01981]
139400069: 5S ribosomal RNA [K01981]
139400070: 5S ribosomal RNA [K01981]
139400071: 5S ribosomal RNA [K01981]
139400072: 5S ribosomal RNA [K01981]
139400073: 5S ribosomal RNA [K01981]
139400074: 5S ribosomal RNA [K01981]
139400076: 5S ribosomal RNA [K01981]
139400077: 5S ribosomal RNA [K01981]
139400078: 5S ribosomal RNA [K01981]
139400079: 5S ribosomal RNA [K01981]
139400080: 5S ribosomal RNA [K01981]
139400081: 5S ribosomal RNA [K01981]
139400082: 5S ribosomal RNA [K01981]
139400083: 5S ribosomal RNA [K01981]
139400084: 5S ribosomal RNA [K01981]
139400085: 5S ribosomal RNA [K01981]
139400086: 5S ribosomal RNA [K01981]
139400087: 5S ribosomal RNA [K01981]
139400088: 5S ribosomal RNA [K01981]
139400089: 5S ribosomal RNA [K01981]
139400090: 5S ribosomal RNA [K01981]
139400092: 5S ribosomal RNA [K01981]
139400093: 5S ribosomal RNA [K01981]
139400157: 5S ribosomal RNA [K01981]
139400158: 5S ribosomal RNA [K01981]
139400159: 5S ribosomal RNA [K01981]
139400160: 5S ribosomal RNA [K01981]
139400161: 5S ribosomal RNA [K01981]
139400162: 5S ribosomal RNA [K01981]
139400163: 5S ribosomal RNA [K01981]
139400164: 5S ribosomal RNA [K01981]
139400165: 5S ribosomal RNA [K01981]
139400166: 5S ribosomal RNA [K01981]
139400167: 5S ribosomal RNA [K01981]
139400168: 5S ribosomal RNA [K01981]
139400169: 5S ribosomal RNA [K01981]
139400171: 5S ribosomal RNA [K01981]
139400172: 5S ribosomal RNA [K01981]
139400173: 5S ribosomal RNA [K01981]
139400174: 5S ribosomal RNA [K01981]
139400175: 5S ribosomal RNA [K01981]
139400176: 5S ribosomal RNA [K01981]
139400177: 5S ribosomal RNA [K01981]
139400178: 5S ribosomal RNA [K01981]
139400179: 5S ribosomal RNA [K01981]
139400180: 5S ribosomal RNA [K01981]
139400181: 5S ribosomal RNA [K01981]
139400182: 5S ribosomal RNA [K01981]
139400183: 5S ribosomal RNA [K01981]
139400184: 5S ribosomal RNA [K01981]
139400185: 5S ribosomal RNA [K01981]
139400187: 5S ribosomal RNA [K01981]
139400188: 5S ribosomal RNA [K01981]
139400189: 5S ribosomal RNA [K01981]
139400190: 5S ribosomal RNA [K01981]
139400191: 5S ribosomal RNA [K01981]
139400192: 5S ribosomal RNA [K01981]
139400193: 5S ribosomal RNA [K01981]
139400194: 5S ribosomal RNA [K01981]
139400199: 5S ribosomal RNA [K01981]
139400248: 5S ribosomal RNA [K01981]
139400249: 5S ribosomal RNA [K01981]
139400343: 5S ribosomal RNA [K01981]
139400344: 5S ribosomal RNA [K01981]
139400345: 5S ribosomal RNA [K01981]
139400346: 5S ribosomal RNA [K01981]
139400347: 5S ribosomal RNA [K01981]
139400348: 5S ribosomal RNA [K01981]
139400349: 5S ribosomal RNA [K01981]
139400351: 5S ribosomal RNA [K01981]
139400352: 5S ribosomal RNA [K01981]
139400353: 5S ribosomal RNA [K01981]
139400354: 5S ribosomal RNA [K01981]
139400355: 5S ribosomal RNA [K01981]
139400356: 5S ribosomal RNA [K01981]
139400357: 5S ribosomal RNA [K01981]
139400358: 5S ribosomal RNA [K01981]
139400359: 5S ribosomal RNA [K01981]
139400360: 5S ribosomal RNA [K01981]
139400361: 5S ribosomal RNA [K01981]
139400362: 5S ribosomal RNA [K01981]
139400363: 5S ribosomal RNA [K01981]
139400365: 5S ribosomal RNA [K01981]
139400366: 5S ribosomal RNA [K01981]
139400367: 5S ribosomal RNA [K01981]
139400368: 5S ribosomal RNA [K01981]
139400369: 5S ribosomal RNA [K01981]
139400370: 5S ribosomal RNA [K01981]
139400371: 5S ribosomal RNA [K01981]
139400372: 5S ribosomal RNA [K01981]
139400373: 5S ribosomal RNA [K01981]
139400374: 5S ribosomal RNA [K01981]
139400375: 5S ribosomal RNA [K01981]
139400376: 5S ribosomal RNA [K01981]
139400377: 5S ribosomal RNA [K01981]
139400378: 5S ribosomal RNA [K01981]
139400379: 5S ribosomal RNA [K01981]
139400380: 5S ribosomal RNA [K01981]
139400382: 5S ribosomal RNA [K01981]
139400383: 5S ribosomal RNA [K01981]
139400384: 5S ribosomal RNA [K01981]
139400385: 5S ribosomal RNA [K01981]
139400386: 5S ribosomal RNA [K01981]
139400388: 5S ribosomal RNA [K01981]
139400389: 5S ribosomal RNA [K01981]
139400390: 5S ribosomal RNA [K01981]
139400391: 5S ribosomal RNA [K01981]
139400392: 5S ribosomal RNA [K01981]
139400393: 5S ribosomal RNA [K01981]
139400394: 5S ribosomal RNA [K01981]
139400395: 5S ribosomal RNA [K01981]
139400396: 5S ribosomal RNA [K01981]
139400397: 5S ribosomal RNA [K01981]
139400398: 5S ribosomal RNA [K01981]
139400399: 5S ribosomal RNA [K01981]
139400400: 5S ribosomal RNA [K01981]
139400401: 5S ribosomal RNA [K01981]
139400402: 5S ribosomal RNA [K01981]
139400403: 5S ribosomal RNA [K01981]
139400404: 5S ribosomal RNA [K01981]
139400405: 5S ribosomal RNA [K01981]
139400406: 5S ribosomal RNA [K01981]
139400407: 5S ribosomal RNA [K01981]
139400408: 5S ribosomal RNA [K01981]
139400409: 5S ribosomal RNA [K01981]
139400410: 5S ribosomal RNA [K01981]
139400411: 5S ribosomal RNA [K01981]
139400412: 5S ribosomal RNA [K01981]
139400413: 5S ribosomal RNA [K01981]
139400420: 5S ribosomal RNA [K01981]
139400421: 5S ribosomal RNA [K01981]
139400422: 5S ribosomal RNA [K01981]
139400423: 5S ribosomal RNA [K01981]
139400424: 5S ribosomal RNA [K01981]
139400425: 5S ribosomal RNA [K01981]
139400426: 5S ribosomal RNA [K01981]
139400427: 5S ribosomal RNA [K01981]
139400428: 5S ribosomal RNA [K01981]
139400429: 5S ribosomal RNA [K01981]
139400430: 5S ribosomal RNA [K01981]
139400431: 5S ribosomal RNA [K01981]
139400432: 5S ribosomal RNA [K01981]
139400433: 5S ribosomal RNA [K01981]
139400434: 5S ribosomal RNA [K01981]
139400435: 5S ribosomal RNA [K01981]
139400436: 5S ribosomal RNA [K01981]
139400437: 5S ribosomal RNA [K01981]
139400438: 5S ribosomal RNA [K01981]
139400439: 5S ribosomal RNA [K01981]
139400440: 5S ribosomal RNA [K01981]
139400441: 5S ribosomal RNA [K01981]
139400442: 5S ribosomal RNA [K01981]
139400443: 5S ribosomal RNA [K01981]
139400444: 5S ribosomal RNA [K01981]
139400445: 5S ribosomal RNA [K01981]
139400446: 5S ribosomal RNA [K01981]
139400447: 5S ribosomal RNA [K01981]
139400448: 5S ribosomal RNA [K01981]
139400449: 5S ribosomal RNA [K01981]
139400450: 5S ribosomal RNA [K01981]
139400451: 5S ribosomal RNA [K01981]
139400452: 5S ribosomal RNA [K01981]
139400453: 5S ribosomal RNA [K01981]
139400454: 5S ribosomal RNA [K01981]
139400455: 5S ribosomal RNA [K01981]
139400456: 5S ribosomal RNA [K01981]
139400457: 5S ribosomal RNA [K01981]
139400458: 5S ribosomal RNA [K01981]
139400459: 5S ribosomal RNA [K01981]
139400460: 5S ribosomal RNA [K01981]
139400461: 5S ribosomal RNA [K01981]
139400462: 5S ribosomal RNA [K01981]
139400463: 5S ribosomal RNA [K01981]
139400464: 5S ribosomal RNA [K01981]
139400465: 5S ribosomal RNA [K01981]
139400466: 5S ribosomal RNA [K01981]
139400467: 5S ribosomal RNA [K01981]
139400468: 5S ribosomal RNA [K01981]
139400469: 5S ribosomal RNA [K01981]
139400470: 5S ribosomal RNA [K01981]
139400471: 5S ribosomal RNA [K01981]
139400472: 5S ribosomal RNA [K01981]
139400473: 5S ribosomal RNA [K01981]
139400474: 5S ribosomal RNA [K01981]
139400475: 5S ribosomal RNA [K01981]
139400476: 5S ribosomal RNA [K01981]
139400477: 5S ribosomal RNA [K01981]
139400478: 5S ribosomal RNA [K01981]
139400479: 5S ribosomal RNA [K01981]
139400480: 5S ribosomal RNA [K01981]
139400481: 5S ribosomal RNA [K01981]
139400482: 5S ribosomal RNA [K01981]
139400483: 5S ribosomal RNA [K01981]
139400484: 5S ribosomal RNA [K01981]
139400485: 5S ribosomal RNA [K01981]
139400486: 5S ribosomal RNA [K01981]
139400487: 5S ribosomal RNA [K01981]
139400488: 5S ribosomal RNA [K01981]
139400489: 5S ribosomal RNA [K01981]
139400490: 5S ribosomal RNA [K01981]
139400491: 5S ribosomal RNA [K01981]
139400494: 5S ribosomal RNA [K01981]
139400495: 5S ribosomal RNA [K01981]
139400496: 5S ribosomal RNA [K01981]
139400497: 5S ribosomal RNA [K01981]
139400498: 5S ribosomal RNA [K01981]
139400499: 5S ribosomal RNA [K01981]
139400500: 5S ribosomal RNA [K01981]
139400501: 5S ribosomal RNA [K01981]
139400502: 5S ribosomal RNA [K01981]
139400503: 5S ribosomal RNA [K01981]
139400504: 5S ribosomal RNA [K01981]
139400505: 5S ribosomal RNA [K01981]
139400506: 5S ribosomal RNA [K01981]
139400507: 5S ribosomal RNA [K01981]
139400508: 5S ribosomal RNA [K01981]
139400509: 5S ribosomal RNA [K01981]
139400510: 5S ribosomal RNA [K01981]
139400511: 5S ribosomal RNA [K01981]
139400512: 5S ribosomal RNA [K01981]
139400513: 5S ribosomal RNA [K01981]
139400514: 5S ribosomal RNA [K01981]
139400515: 5S ribosomal RNA [K01981]
139400516: 5S ribosomal RNA [K01981]
139400517: 5S ribosomal RNA [K01981]
139400518: 5S ribosomal RNA [K01981]
139400520: 5S ribosomal RNA [K01981]
139400523: 5S ribosomal RNA [K01981]
139400524: 5S ribosomal RNA [K01981]
139400525: 5S ribosomal RNA [K01981]
139400526: 5S ribosomal RNA [K01981]
139400527: 5S ribosomal RNA [K01981]
139400528: 5S ribosomal RNA [K01981]
139400529: 5S ribosomal RNA [K01981]
139400531: 5S ribosomal RNA [K01981]
139400532: 5S ribosomal RNA [K01981]
139400533: 5S ribosomal RNA [K01981]
139400534: 5S ribosomal RNA [K01981]
139400535: 5S ribosomal RNA [K01981]
139400536: 5S ribosomal RNA [K01981]
139400537: 5S ribosomal RNA [K01981]
139400538: 5S ribosomal RNA [K01981]
139400539: 5S ribosomal RNA [K01981]
139400540: 5S ribosomal RNA [K01981]
139400541: 5S ribosomal RNA [K01981]
139400542: 5S ribosomal RNA [K01981]
139400543: 5S ribosomal RNA [K01981]
139400544: 5S ribosomal RNA [K01981]
139400545: 5S ribosomal RNA [K01981]
139400547: 5S ribosomal RNA [K01981]
139400548: 5S ribosomal RNA [K01981]
139400549: 5S ribosomal RNA [K01981]
139400550: 5S ribosomal RNA [K01981]
139400551: 5S ribosomal RNA [K01981]
139400552: 5S ribosomal RNA [K01981]
139400553: 5S ribosomal RNA [K01981]
139400554: 5S ribosomal RNA [K01981]
139400555: 5S ribosomal RNA [K01981]
139400556: 5S ribosomal RNA [K01981]
139400557: 5S ribosomal RNA [K01981]
139400558: 5S ribosomal RNA [K01981]
139400559: 5S ribosomal RNA [K01981]
139400560: 5S ribosomal RNA [K01981]
139400561: 5S ribosomal RNA [K01981]
139400562: 5S ribosomal RNA [K01981]
139400563: 5S ribosomal RNA [K01981]
139400564: 5S ribosomal RNA [K01981]
139400565: 5S ribosomal RNA [K01981]
139400566: 5S ribosomal RNA [K01981]
139400567: 5S ribosomal RNA [K01981]
139400568: 5S ribosomal RNA [K01981]
139400569: 5S ribosomal RNA [K01981]
139400570: 5S ribosomal RNA [K01981]
139400571: 5S ribosomal RNA [K01981]
139400712: 5S ribosomal RNA [K01981]
139400713: 5S ribosomal RNA [K01981]
139400714: 5S ribosomal RNA [K01981]
139400715: 5S ribosomal RNA [K01981]
139400716: 5S ribosomal RNA [K01981]
139400717: 5S ribosomal RNA [K01981]
139400718: 5S ribosomal RNA [K01981]
139400719: 5S ribosomal RNA [K01981]
139400720: 5S ribosomal RNA [K01981]
139400721: 5S ribosomal RNA [K01981]
139400722: 5S ribosomal RNA [K01981]
139400723: 5S ribosomal RNA [K01981]
139400724: 5S ribosomal RNA [K01981]
139400725: 5S ribosomal RNA [K01981]
139400726: 5S ribosomal RNA [K01981]
139400727: 5S ribosomal RNA [K01981]
139400728: 5S ribosomal RNA [K01981]
139400729: 5S ribosomal RNA [K01981]
139400730: 5S ribosomal RNA [K01981]
139400731: 5S ribosomal RNA [K01981]
139400732: 5S ribosomal RNA [K01981]
139400733: 5S ribosomal RNA [K01981]
139400734: 5S ribosomal RNA [K01981]
139400735: 5S ribosomal RNA [K01981]
139400736: 5S ribosomal RNA [K01981]
139400737: 5S ribosomal RNA [K01981]
139400738: 5S ribosomal RNA [K01981]
139400739: 5S ribosomal RNA [K01981]
139400741: 5S ribosomal RNA [K01981]
139400742: 5S ribosomal RNA [K01981]
139400743: 5S ribosomal RNA [K01981]
139400744: 5S ribosomal RNA [K01981]
139400745: 5S ribosomal RNA [K01981]
139400746: 5S ribosomal RNA [K01981]
139400747: 5S ribosomal RNA [K01981]
139400748: 5S ribosomal RNA [K01981]
139400749: 5S ribosomal RNA [K01981]
139400750: 5S ribosomal RNA [K01981]
139400751: 5S ribosomal RNA [K01981]
139400752: 5S ribosomal RNA [K01981]
139400792: 5S ribosomal RNA [K01981]
139400793: 5S ribosomal RNA [K01981]
139400794: 5S ribosomal RNA [K01981]
139400795: 5S ribosomal RNA [K01981]
139400796: 5S ribosomal RNA [K01981]
139400797: 5S ribosomal RNA [K01981]
139400798: 5S ribosomal RNA [K01981]
139400799: 5S ribosomal RNA [K01981]
139400800: 5S ribosomal RNA [K01981]
139400801: 5S ribosomal RNA [K01981]
139400802: 5S ribosomal RNA [K01981]
139400803: 5S ribosomal RNA [K01981]
139400804: 5S ribosomal RNA [K01981]
139400805: 5S ribosomal RNA [K01981]
139400806: 5S ribosomal RNA [K01981]
139400807: 5S ribosomal RNA [K01981]
139400808: 5S ribosomal RNA [K01981]
139400809: 5S ribosomal RNA [K01981]
139400810: 5S ribosomal RNA [K01981]
139400811: 5S ribosomal RNA [K01981]
139400812: 5S ribosomal RNA [K01981]
139400813: 5S ribosomal RNA [K01981]
139400815: 5S ribosomal RNA [K01981]
139400816: 5S ribosomal RNA [K01981]
139400817: 5S ribosomal RNA [K01981]
139400818: 5S ribosomal RNA [K01981]
139400819: 5S ribosomal RNA [K01981]
139400820: 5S ribosomal RNA [K01981]
139400821: 5S ribosomal RNA [K01981]
139400822: 5S ribosomal RNA [K01981]
139400823: 5S ribosomal RNA [K01981]
139400824: 5S ribosomal RNA [K01981]
139400825: 5S ribosomal RNA [K01981]
139400826: 5S ribosomal RNA [K01981]
139400827: 5S ribosomal RNA [K01981]
139400828: 5S ribosomal RNA [K01981]
139400829: 5S ribosomal RNA [K01981]
139400831: 5S ribosomal RNA [K01981]
139400832: 5S ribosomal RNA [K01981]
139400833: 5S ribosomal RNA [K01981]
139400834: 5S ribosomal RNA [K01981]
139400835: 5S ribosomal RNA [K01981]
139400836: 5S ribosomal RNA [K01981]
139400837: 5S ribosomal RNA [K01981]
139400838: 5S ribosomal RNA [K01981]
139400839: 5S ribosomal RNA [K01981]
139400840: 5S ribosomal RNA [K01981]
139400841: 5S ribosomal RNA [K01981]
139400842: 5S ribosomal RNA [K01981]
139400843: 5S ribosomal RNA [K01981]
139400844: 5S ribosomal RNA [K01981]
139400845: 5S ribosomal RNA [K01981]
139400847: 5S ribosomal RNA [K01981]
139400848: 5S ribosomal RNA [K01981]
139400849: 5S ribosomal RNA [K01981]
139400850: 5S ribosomal RNA [K01981]
139400851: 5S ribosomal RNA [K01981]
139400869: 5S ribosomal RNA [K01981]
139400871: 5S ribosomal RNA [K01981]
139400872: 5S ribosomal RNA [K01981]
139400873: 5S ribosomal RNA [K01981]
139400874: 5S ribosomal RNA [K01981]
139400875: 5S ribosomal RNA [K01981]
139400876: 5S ribosomal RNA [K01981]
139400877: 5S ribosomal RNA [K01981]
139400878: 5S ribosomal RNA [K01981]
139400879: 5S ribosomal RNA [K01981]
139400880: 5S ribosomal RNA [K01981]
139400881: 5S ribosomal RNA [K01981]
139400882: 5S ribosomal RNA [K01981]
139400883: 5S ribosomal RNA [K01981]
139400884: 5S ribosomal RNA [K01981]
139400885: 5S ribosomal RNA [K01981]
139400886: 5S ribosomal RNA [K01981]
139400887: 5S ribosomal RNA [K01981]
139400888: 5S ribosomal RNA [K01981]
139400889: 5S ribosomal RNA [K01981]
139400890: 5S ribosomal RNA [K01981]
139400892: 5S ribosomal RNA [K01981]
139400893: 5S ribosomal RNA [K01981]
139400894: 5S ribosomal RNA [K01981]
139400895: 5S ribosomal RNA [K01981]
139400896: 5S ribosomal RNA [K01981]
139400898: 5S ribosomal RNA [K01981]
139400899: 5S ribosomal RNA [K01981]
139400900: 5S ribosomal RNA [K01981]
139400901: 5S ribosomal RNA [K01981]
139400902: 5S ribosomal RNA [K01981]
139400903: 5S ribosomal RNA [K01981]
139401128: 5S ribosomal RNA [K01981]
139401129: 5S ribosomal RNA [K01981]
139401130: 5S ribosomal RNA [K01981]
139401133: 5S ribosomal RNA [K01981]
139401134: 5S ribosomal RNA [K01981]
139401135: 5S ribosomal RNA [K01981]
139401136: 5S ribosomal RNA [K01981]
139401137: 5S ribosomal RNA [K01981]

Name of this pathway: Ribosome biogenesis in eukaryotes - Oncorhynchus clarkii lewisi (westslope cutthroat trout)
KEGG pathway ocla03008
